A KEGG organism pathway
Organism: Elizabethkingia meningoseptica (Prokaryotes > Bacteria > Bacteroidota > Elizabethkingia)
The steps and any description are KEGG's general ones. This genome's genes are matched to them by orthology.

Genes:
  BBD33_03970: transporter [K12340]
  BBD33_08245: hypothetical protein [K12340]
  BBD33_09390: transporter [K12340]
  BBD33_10675: hypothetical protein [K12340]
  BBD33_12045: protein translocase subunit SecDF [K12257]
  BBD33_01490: preprotein translocase subunit SecE [K03073]
  BBD33_15860: preprotein translocase subunit SecG [K03075]
  BBD33_05275: preprotein translocase subunit SecY [K03076]
  BBD33_01825: preprotein translocase subunit YajC [K03210]
  BBD33_00780: preprotein translocase YidC [K03217]
  secA (BBD33_03095): preprotein translocase subunit SecA [K03070; EC 7.4.2.8]
  BBD33_01235: signal recognition particle-docking protein FtsY [K03110]
  BBD33_08015: signal recognition particle protein [K03106; EC 3.6.5.4]
  BBD33_05945: preprotein translocase [K03116]
  BBD33_09980: twin arginine-targeting protein translocase TatC [K03118]
  BBD33_13815: Vgr family protein [K11904]

The pathway described above: Bacterial secretion system - Elizabethkingia meningoseptica
KEGG pathway emg03070
Class: Environmental Information Processing > Membrane transport
